Organism: Ananas comosus
Source: MapMan bin assignment (PLAZA 5.0)

Genes assigned to this bin (1):
- Aco018692

MapMan bin: Protein modification > acetylation > NatB N-terminal acetylase complex > auxiliary component NAA25
Identifier: 18.2.2.2
Parent bin: Protein modification > acetylation > NatB N-terminal acetylase complex
